7-cyano-7-deazaguanine biosynthesis in Acetomicrobium thermoterrenum DSM 13490

Class: Purine metabolism. Proteins placed by automatic annotation (unreviewed entries).

Member: 6-carboxytetrahydropterin synthase (EC 4.1.2.50). Genes: SAMN03080603_01692 (A0A1H3GWF9)
  7,8-dihydroneopterin 3'-triphosphate + H2O = 6-carboxy-5,6,7,8-tetrahydropterin + triphosphate + acetaldehyde + 2 H(+) [RHEA:27966]
